# RAP2.11 targets

Organism: Arabidopsis thaliana
Source: PlantRegMap

Targets with a motif in open or footprinted chromatin (1458):
AT3G29330, AT1G20890, AT4G34090, AT2G19680, AT2G44420, CLC-F, AT3G57460, AT1G20060, AT4G03298, TKL, emb1513, TAF12, AT2G04235, AT1G11640, LCD1, RIN1, emb2411, AT5G26680, AT3G15356, AT3G59068, AT1G67540, NOF1, HCS1, AT3G13440, RCAR3,
EIF3E, AT4G31180, NUDX1, UPL1, AT4G14820, AT2G42720, EXP3, AT5G57391, AT4G14145, AT3G45740, AT5G44300, VPS60.2, AT4G38545, AT1G19140, AT1G04945, AT5G64550, MGT7, AT4G31810, ASHH1, AT4G15010, AT4G13720, CML42, AT1G51580, AT1G57660, AT5G05330,
ADR1-L2, AT1G20480, AT3G15260, AT5G12310, WRKY27, AT4G27090, ATX2, AT2G40760, PDIL5-1, UCNL, AT5G40520, AT5G66860, AT2G01720, AT2G42240, AT3G05250, AT1G67170, BRX, AT4G39150, AT5G59060, MEE49, AT1G27213, LBD11, CI51, RLP16, MORF4,
AT3G45770, AT3G01930, AT1G70150, MEE50, LWD2, GPCR, AT5G41270, AT1G78790, ERL2, AT5G65575, RHD3, PRA1.F4, PUP16, AT1G53080, HDA15, AT1G47980, GLCAK, AT4G31170, Y14, AT4G02820, EIF2, AT1G51310, AT3G06150, MAPR3, AT5G19025,
AT2G41750, ABF4, AT3G57030, AT3G24506, AER, AT4G35380, AT3G56300, AT4G15030, AT3G58140, ATLIG4, AT3G56120, 2-Cys Prx B, MUR3, AT1G05840, AT3G45030, ELC, AT1G24080, GAMMA-H2AX, AT1G02740, AT2G39270, AT5G14850, CRF1, DAD1, AT3G49100, AT3G60440,
LCL1, AT1G16650, AT3G03010, AT1G49170, AT5G16590, AT3G62360, AT5G42570, AT2G06000, AT5G10710, EXO84B, MAP1D, AT5G47930, AT5G47150, AT3G12590, RLP51, AT4G23885, AT2G04680, AT1G07840, AT2G31610, PQL3, AT1G27090, NAGK, AT3G11230, AT3G44430, DPMS1,
AT3G61170, AT5G13760, AT5G19300, AT4G38490, AT1G31840, AT3G47830, AT5G52070, AT1G24040, CPK5, ATARD2, CIPK7, CPB, AT2G37580, AKRP, AT1G71528, AT5G48040, SCAR2, AT1G19430, AT5G55140, AT4G34840, AT5G65445, PLS, CSD3, FBP7, ADNT1,
RLK, LSF1, CAB1, PP2-A7, AGL31, AT4G31460, AT3G50880, AKR2, AT1G07480, PDE320, HVA22H, AMK2, RPS28, NDL1, AT3G50650, AT3G13700, ABO5, AT1G31150, AT1G55265, AT1G06730, AT2G21195, AT5G01910, AT2G32170, ESP1, UBP7,
AT5G08450, AT1G20580, NRPB9B, PHT3;3, ARP5, AT4G38550, AT1G29470, AT3G15534, OTP43, AT4G16748, AT5G48730, AT1G15230, AT5G15550, AT2G21090, AT1G01350, DECOY, AT1G50380, AT4G32960, AT1G02160, AT1G20410, AT3G12385, ACA11, AT1G15180, NS1, EMB3147,
AT3G59640, LBA1, WRKY48, STN8, AT1G61770, AT1G24360, AT4G36660, AT5G65120, AT5G45740, AT2G36200, AT3G10610, AT1G75335, AT5G52815, AT1G01830, AT3G25660, AT4G19985, AT3G09720, RPSAb, AT4G25210, AT3G22100, AT3G52860, AT1G56180, AT1G54680, AT1G71740, FRS5,
AT1G07820, AT3G09630, AT2G03380, PABN1, RER1, ABCE1, SINAT2, AT5G02850, AT4G10750, AT5G25070, NDP1, AT5G59070, AT1G77480, AT1G29680, TPR1, AT1G69070, PIRL2, AT3G19870, AT1G01920, AT5G17360, LPPbeta, MDHAR, AT4G11300, AT4G36440, PRMT10,
AT1G07830, AT2G20060, AT4G35530, AT3G12260, XPB2, AT5G05965, BIOF, AT3G51270, AT3G22660, HAM1, MGT4, PDCB5, Lhca6, AT2G42650, AT3G60370, AT2G44660, AT5G10700, AT5G59740, AT2G43460, AT1G62970, AT1G12160, GSTU6, TIC21, CYCP1;1, ORC5,
COBL2, EMB2421, AT1G09230, AT5G20740, TOP3A, AT2G35040, AT1G33360, SULA, AT5G44450, AT5G66060, AT3G51980, AT3G02760, AT3G63380, AT1G01100, AT1G31790, AT2G42230, TED7, AT2G21780, BPM4, FEI1, AT1G09110, AT1G02060, AT1G11125, IPK2BETA, OGG1,
AT5G59230, AT2G31140, CNGC6, AT5G18200, AT4G37608, RS2Z32, DBR1, AT1G01940, RAD23A, AT1G22630, SDN2, CRT1, cpHsc70-2, AT2G44730, AT1G48580, AT2G05812, SOS5, AT5G22730, AT1G48550, AT5G55220, AT3G26730, AT5G41350, AT2G35050, AT4G01400, SIB1,
NAC004, AT5G28740, AT1G60080, AT4G08580, AT2G20480, AT5G08110, AT1G16820, AT4G09520, CW7, AT1G19025, AT5G02590, IBR10, AT3G53890, AIRP2, CLUB, AT3G48880, TAFII15, AT3G56880, AT5G20790, ZAT11, AT5G08415, BNS, AT3G61260, AT2G14830, AT2G44040,
AT3G61010, MEF29, AT1G69300, UMAMIT42, AT4G38010, AT4G01865, AT1G22600, AT2G20420, AT5G56745, AT3G24068, AT4G25550, AT5G61880, AT5G20190, AT5G20290, scpl50, TAF15b, AT3G50790, AT1G53325, AT1G74390, mtACP2, AT5G04050, AT2G20250, AT1G79260, AT5G64380, AT5G57567,
NDT2, AT1G48440, AT5G51140, AT5G11340, MOS11, AT1G03140, AT3G02010, EMB2762, AT3G22980, AT1G29320, INDH, AT4G25300, AT2G37520, EYE, AT1G14060, AT4G27100, SWC2, AT3G09480, AT4G22320, AT1G64620, AT3G56200, AT5G22320, NDPK2, AT4G37660, AT4G28180,
AT2G39000, AT3G04732, AT5G63440, FLA13, RPL27AB, AT1G21350, AT4G14920, AT2G46900, AT1G05280, IRX14-L, AT1G28140, Cand6, AT2G45530, AT2G42365, eIF6A, MEKK3, AT5G16860, AT4G33905, AT2G44198, AT2G25800, RPT5B, AT5G10740, AT2G46150, AT1G72500, MIRO2,
RALF23, AT1G48210, NAC3, GSTF8, MSH4, AT1G31835, AT1G71850, AT5G10695, MRL1, AT4G13180, AT3G62710, AT2G38690, VIP3, DEG2, AT4G26120, AT1G72130, AT3G63480, DEX1, AT5G40530, AT2G27340, AT2G17030, RGP2, AT1G23280, AT1G32530, AT1G34150,
AT5G62580, AT4G39404, ERF1-2, AT3G56580, RPL24, AT5G65400, AT1G64510, AT1G71730, AT2G27330, AT1G10530, TPK2, XXT5, AT2G22120, AT5G16200, AT1G51370, AT5G15300, AT2G43235, AT3G15290, AT4G18460, AT1G56130, AGL30, AT5G47090, AT4G33355, AT3G09580, AT1G57540,
AT5G19050, AT3G17670, PRA1.E, PHT3;2, RVE8, AT5G10745, SAP5, MED22B, FCLY, PRMT3, AT4G21770, AT1G13780, AT3G22180, EX1, IRX9-L, EMB93, AT3G01360, HEN2, AT5G65560, RHL2, GH9B18, CINV1, AT2G32000, TEX1, AT3G11591,
AT2G15630, RIBA3, DAA1, THH1, LACS6, AT5G18790, FtsHi1, AT1G02960, RPL23AA, TRX5, AT2G39260, TMT1, AT5G56670, AT5G24640, AT3G25099, PGPS2, AT5G57565, AGP18, AT4G17760, AT1G62301, AT1G22860, EMB3143, AT4G02940, AT1G33250, GCP1,
RPB5E, SK20, AT3G50140, AT4G35850, PEX1, AT2G27480, AT4G19970, AT5G41265, AT1G15420, AT3G25430, MAP18, AT3G24080, AT2G16750, AT4G05460, MKK5, AT3G24070, ROC1, AT1G33350, AT5G03350, FRS1, BAM5, GLU2, AT2G24550, PUX5, AT3G63390,
CIP111, AT3G10680, AT3G07530, NTRC, AT3G13275, TSPO, SAC3B, PTR1, AT1G03570, BEH4, AT3G25716, AT5G18040, AT3G60300, AT4G17010, AT5G01010, EHD1, AT3G26360, HDG12, AT3G44190, AT5G01670, AT3G57570, ENO1, AT5G08075, AT1G14810, AT5G64400,
AT1G20490, SEF, AT5G05550, AT2G03660, AT4G40050, UMAMIT40, AT5G19570, LPA66, AT1G72530, AT1G78840, AT4G35540, ELO1, HDA08, AT5G02280, SK18, GPAT6, INO80, AT1G11710, AT3G27906, CP31B, AT2G45260, AT3G26700, AT1G48200, AT1G54240, AT4G17085,
AT2G23070, ACR5, AT2G44195, AT3G49410, AT1G70581, AT2G19910, CSLD3, CSR1, AT3G62920, AT1G65720, AT5G09540, AT1G30800, AT5G55580, AT1G23465, URE, AT4G33945, TTG1, MEE12, HCC2, AT1G64618, PRA7, AT5G44710, ATKRS-1, AT5G07950, AT1G12020,
AT5G19960, AT3G13230, SAG18, AT1G14990, AT1G06380, PPT1, AT4G23330, CRK24, TIM13, AT5G43245, NHX5, AT1G17350, AT1G06840, AT4G15730, AT3G12390, AT3G19360, AT5G07960, UBP17, CINV2, NBP35, AT1G06590, AT3G47610, EMB3129, AT1G33415, MLO4,
MED6, UREF, SMO1-2, AT1G55090, PDF1A, IMD2, AT2G38695, AT2G23390, AT4G27050, AT2G18400, AT5G54860, RAD54, AT3G03020, DRB4, AT3G13040, FTRA2, AT2G37320, AT1G53785, AT3G01820, AT4G36520, AT5G51510, ACS10, AT3G11964, RH1, AT4G23500,
TDP1, AT2G44200, AT5G12320, AT2G37510, AT3G62810, ROS3, HDH, AT5G51080, ABCA2, AT3G02420, AT2G45860, SRF6, AGK2, SPL2, MAB1, AT5G01881, AT3G54100, NAP7, TRM11, AT2G21700, AT2G48100, AT1G49610, AT5G65570, AT1G27050, ERD7,
ARO3, AT3G58600, AT1G31960, AT5G36280, AT1G74780, AT4G27852, A/N-InvC, AT5G17000, AT3G63220, AT5G65495, AT5G58410, ICK5, AT2G42450, AT5G06360, PRA1.B2, AT3G01790, AT1G23850, AT2G44500, AT3G13223, AT1G48280, APPR6, AT1G06630, AT3G23620, AT2G21690, AT5G38990,
AT5G25080, WPP1, ATZW10, CWLP, PTB1, AT1G15175, AT1G19310, AT1G34010, AT3G26920, AT3G48460, AT1G34315, AT3G15010, AT1G02074, CLE40, CBL3, AT3G60310, FRI, AOS, AT3G06040, MGP3, AT2G20920, LCV3, AT2G24310, AT3G29310, AT1G16000,
AT4G03175, AT3G06780, CAT5, AT1G01448, AT1G69710, ZCW7, AT1G67160, AT5G60030, AT1G05720, AT1G06200, NMNAT, NF-YC1, AT2G01060, BTF3, AT1G59570, UBC10, AT1G54850, AT5G63300, AT3G51265, LSMT-L, AT3G05350, AT5G53070, AT2G33840, EMB2766, CLE14,
TTN5, AT1G17330, AT1G73940, 3xHMG-box2, AT3G09730, AN, AT4G18230, PDE247, COV1, AT1G24350, AT5G58330, AT2G22180, AT5G05450, SUMO2, AT1G11970, AT2G28920, AT1G15930, AT2G23321, AT4G01570, AT3G25577, AT3G11450, AT2G44860, AT5G07980, AT3G13780, AT4G40000,
AT5G63550, MLH1, AT2G46160, MIR777, AT3G26580, EXO70D3, AT4G36808, AT1G05380, AT1G55625, ProT3, ATSLY1, AT2G34970, RLP31, AT1G57610, LYK5, SECE1, HIT3, AT3G18230, LBD4, AT1G54310, KDTA, PSP, AT1G12150, AT4G14805, DRT100,
LINC1, AT1G20420, AT3G47680, AT4G25719, AT2G27720, AT4G39580, NF-YB11, AT5G14140, EIP9, AT1G57860, SYP132, AT1G10865, CS26, RAN3, AT4G27270, LPD1, AT5G38520, AT5G11330, AT1G24090, AT1G73875, AT1G50510, AT1G15240, AT3G46750, AT1G27200, ALMT9,
AT1G77370, UKL3, AT5G11310, AT1G12730, LCV2, AT5G22340, AT3G29305, AT1G14310, AT2G39300, AT2G44770, AT1G21000, VPS20.2, AT3G44370, AT1G16830, CNGC10, BIO2, AT3G03320, AT3G13880, AT2G02410, PEX19-2, AT5G18800, AT2G24395, AT1G34030, PNM1, SDH1-2,
DRM2, AT5G40860, SS4, AT1G14300, MST1, STRS1, AT3G16010, AT1G74400, AT3G63400, LHB1B1, AT4G00895, AT4G12740, AT1G18560, MSRA5, AFP2, PSAH2, DHAR3, LTPG1, OTC, AT2G37200, GC5, CFM2, AT4G19010, AT5G04670, AT1G03150,
PHB2, AT5G67220, RPN12a, SOS4, LFR, AT1G65950, AT5G65615, AT1G21380, COS1, AT3G03610, HMGB2, AT4G21300, AT1G63810, AT3G11100, AT4G18465, GAF1, SK21, AAE18, AT4G16100, NAD-ME1, RWA1, ATL43, AT4G19220, CAMBP25, AT3G11460,
GFA2, AT4G13110, EDA9, AT3G45050, AT4G26555, AT5G57710, AT5G45490, AT1G34160, RAD51B, MEF19, AT5G03100, AT3G04854, AT5G51770, AT1G74370, ISPF, AT4G23930, AT1G02890, VPS35A, AT3G05570, AT1G02620, AT5G48980, ADT2, emb2737, AT3G60480, AT1G50620,
NF-YC11, AT4G26542, AT1G03560, AT5G44490, AT4G25290, AT3G04850, AT5G26180, AT2G04540, AT2G35859, AT1G02180, AT1G69000, AT4G26480, AT5G66080, RRG, AT2G43140, AT4G27870, AT5G51740, RPS2, RKF3, AT2G18410, AT2G27505, AT3G61540, PIPK11, AT3G27865, AT1G01930,
ASG3, AT5G19030, TRFL5, FBS1, AT1G52930, AT4G29415, AT3G49910, AT1G02750, GLN1.3, AT3G02880, ANT1, AT3G58450, SERPIN1, SAR1, AT3G19508, AT3G36659, ALG3, AT2G25605, KIWI, AT4G25710, AT3G52670, AT3G14920, AT2G48000, PSAH-1, FMO GS-OX5,
SK2, AT1G75200, PRMT1A, AT5G42950, BRXL1, ERF11, AT2G45600, RANGAP1, AT1G14345, CYP97A3, AT1G66660, AT5G58340, AT2G13550, AT3G57630, AT2G25640, AT5G02220, AT1G76405, AT3G61800, AT4G26210, AT5G02650, AP1, XRN3, AHG2, AT3G02080, AT1G77940,
MAML-4, AT4G39600, AT1G68470, AT1G01453, AT3G18680, FKD1, ATMRK1, CR4, AT4G25386, FES1, AT3G46450, PFK2, AT2G17850, AT4G03460, AT3G29300, SNOR37-2, AT3G58760, HEMC, AT3G03150, AT5G59945, AT2G22530, POK2, WIN1, AT2G20450, AT3G11825,
AT3G26430, TH1, PRHA, AT5G01175, RCY1, HAM2, AT4G38225, AT1G48560, AT3G50030, AT2G02400, AT5G30495, AT1G27435, AT1G75295, GDPD5, AT5G06120, AT2G37310, AT2G44255, AT5G51960, AT2G18750, AT1G65080, AT2G17020, AT1G21770, AT4G26020, AT2G42920, AT1G44920,
AT2G40095, AT4G15260, AT1G16825, MTP11, AT2G47710, LAX2, AT4G37380, ATG10, AT2G37585, CER9, AT4G39838, AGD6, Tic20-I, AT2G20440, AT1G51380, AT5G64170, AT5G44230, AT5G58490, SC35, NIG, AT1G15825, HSF1, AT1G52220, PGN, PRORP2,
AT5G07135, SLD2, AT1G76590, GAMMA CA3, AT4G31450, AT2G19920, AT5G04885, AT2G41650, FHIT, ABR1, AT2G38430, AT3G15351, FBA4, FHY1, AT3G24200, EXL5, AT5G54569, AT5G15220, ABCI20, GSL05, MYB122, AT1G20015, AT2G01810, AT2G21720, SUVH3,
AT4G28362, AT4G19130, TUA1, CRF6, AT2G04230, AT4G39560, SULTR4;2, AT2G41830, AT1G68770, AT5G60963, AT5G26110, AT5G52820, GIP1, AT5G16420, CXIP1, AT5G64552, SKIP5, ATGRIP, PUB49, LGT8, AT1G71490, AT1G53330, TOC75-III, AT1G06720, PP2-A15,
AT1G02190, GRP23, LOH1, IMS1, AT1G16270, CFIM-25, AT4G20030, AT4G00651, AT3G04600, AT2G26030, AT4G19865, AT5G04047, VPS15, AT1G69350, AT3G48490, AT5G61090, AT2G17705, AT2G45460, AT1G47340, GAUT3, AT2G01070, AT4G35030, AT1G18540, AT1G15150, AT4G33910,
AT5G67170, AT1G65070, PPAN, AT5G65880, AT5G11840, AT1G33290, AT5G42770, AT4G19150, ELO3, HIT1, AT2G18770, SVL1, AT2G32415, AT5G43670, RAB1C, PGM, AT3G26630, AT1G11960, AT5G09445, CXE13, AT2G33180, RS31a, AT1G62422, AT3G58110, RMI1,
AT3G58020, AT5G48530, WRKY11, AT4G36550, BGLU46, MFP1, AT3G21805, AT5G65490, AT2G41760, DG1, CKA3, AT4G10800, AT5G07140, AT1G06002, AT1G54670, AT3G26147, AT1G16445, AT2G37362, FIP2, AT3G62370, OTP51, AT1G49380, AT1G79075, AT3G09490, AT1G24050,
AT1G18280, AT5G52380, SWI3B, ENA, FP6, AT1G74330, AT3G09430, AT5G02950, AT3G55160, AT4G30150, AT3G58660, AT3G47630, AT3G62200, AT5G63290, AT1G53780, AT3G13229, AT1G19485, SDH2-3, UBQ10, AT1G20065, AT5G66520, AT2G03667, WTF9, AT3G61810, AT1G30910,
cPT4, HY5, VTI13, SETH5, AT5G53440, AT2G36580, AT5G46870, ASF1B, AT2G22100, AT1G18680, AT2G41980, AT3G04350, AT1G30475, AT4G28010, NRAMP1, MSH3, MBD6, WYR, AT4G08455, ENODL7, AT5G05210, AT4G28020, AT5G62950, AT1G06210, HVA22K,
smB, XXT4, AT2G19280, AT5G28262, AT4G14310, AT5G14011, AT1G31410, ZIP2, CCB3, AGL26, ABCB29, GER2, AT4G03030, TERT, AT4G01023, AT3G13277, AT3G61240, DI21, PAB4, AT3G01060, PEP, AT5G64180, AT5G23520, MIR403, AT5G51110,
AT5G27730, AT5G12190, AT1G14780, AT4G33500, CDPK6, ABC1, AT5G45790, GSL1, AT3G45040, AT2G17975, AT2G44735, AT5G64735, AT3G48660, AT1G20691, RAP2.7, AT2G22110, AT3G21215, AT5G62840, AT1G09870, AT4G10740, CUL1, ATRZ-1A, AT3G01800, MED9, APX6,
ATSUV3, YLS8, AT2G47720, AT5G26731, GSTU13, PTP1, AUG2, AT2G02730, AT5G54040, AT5G27390, UDG4, AT2G31600, AT2G23348, AT1G34360, AT3G04160, AT5G02815, SRO1, ELP2, DBP1, TAFII21, AT3G12502, AT5G19540, AT1G77420, AT5G06165, NRPC2,
AT3G15280, HSP93-III, AT5G58480, AT4G13500, MYC3, AT5G05200, TOC1, U6-1, AT1G02816, AT3G19630, MIR823, AT2G43800, Fes1C, THY-2, SWI3C, AT1G64583, AT1G12180, AT1G01890, AT4G28430, AT5G59210, AT2G43700, AT5G56140, ARP6, PUM1, AT2G46200,
AT5G58450, CPSF73-II, AT1G26460, AT1G73180, AT5G17270, AT1G08845, ty2, AT2G36600, NRAMP6, AUR3, AMT1;1, AT5G19900, AT3G09410, MORF3, AT3G19520, CDC45, AT3G11470, G6PD5, AT1G77770, AT4G29410, ELF7, AT3G07300, AT4G35730, AT5G53850, AT2G40020,
AT5G09770, PGSIP6, AT5G15175, RMA3, AT4G25680, ACA4, FBS4, NOP10, AT2G21290, NRPB3, AT5G47660, OTLD1, AT1G01910, AT1G03650, AT4G00893, AT4G28005, AT1G54840, AT2G14255, AT5G02870, AT5G01940, AT1G34580, MEKK1, P4H2, AT5G65685, AT3G62120,
AT2G43370, AT1G48430, CMT2, UGT71C3, AT2G20330, AT1G72820, AT3G51180, AT2G44525

Transcription factor gene: AT5G19790
